Organism: Allium sativum
Source: MapMan bin assignment (PLAZA 5.0)

Genes assigned to this bin (1):
- Asa6G06121

MapMan bin: Protein translocation > mitochondrion > inner mitochondrion membrane TIM22 insertion system > component Tim10
Identifier: 23.2.4.4
Parent bin: Protein translocation > mitochondrion > inner mitochondrion membrane TIM22 insertion system
